Phospholipid metabolism in Muricoccus roseus

Class: Lipid metabolism. Proteins placed by automatic annotation (unreviewed entries).

Member: acyl phosphate:glycerol-3-phosphate acyltransferase (EC 2.3.1.275). Genes: plsY (SAMN02745194_02320, A0A1M6IH40)
  an acyl phosphate + sn-glycerol 3-phosphate = a 1-acyl-sn-glycero-3-phosphate + phosphate [RHEA:34075]
Member: phosphate acyltransferase (EC 2.3.1.274). Genes: plsX (SAMN02745194_02341, A0A1M6IIE1)
  a fatty acyl-[ACP] + phosphate = an acyl phosphate + holo-[ACP] [RHEA:42292]
